Organism: Canis lupus familiaris
Source: Rat Genome Database Pathway Ontology annotations
Evidence codes: ISO sequence orthology

Genes annotated directly (13):
- ABCC3 (ATP binding cassette subfamily C member 3): ISO PMID:21048526
- ABCG2 (ATP binding cassette subfamily G member 2): ISO from SMPDB; ISO PMID:21048526
- AKR1C3 (aldo-keto reductase family 1, member C3 (3-alpha hydroxysteroid dehydrogenase, type II)): ISO from SMPDB; ISO PMID:21048526
- RALBP1 (ralA binding protein 1): ISO from SMPDB; ISO PMID:21048526
- XDH (xanthine dehydrogenase): ISO from SMPDB; ISO PMID:19442138
- NOS3 (nitric oxide synthase 3): ISO from SMPDB; ISO PMID:19442138
- ABCB1 (ATP binding cassette subfamily B member 1): ISO from SMPDB; ISO PMID:21048526
- LOC610164 (carbonyl reductase [NADPH] 1): ISO from SMPDB; ISO PMID:19442138
- CBR3 (carbonyl reductase 3): ISO from SMPDB; ISO PMID:19442138
- SLC22A16 (solute carrier family 22 member 16): ISO from SMPDB; ISO PMID:21048526
- AKR1A1 (aldo-keto reductase family 1 member A1): ISO from SMPDB; ISO PMID:19442138
- NQO1 (NAD(P)H quinone dehydrogenase 1): ISO from SMPDB; ISO PMID:19442138
- ABCC2 (ATP binding cassette subfamily C member 2): ISO from SMPDB; ISO PMID:21048526

Genes annotated directly: ISO from SMPDB (5):
NDUFS2, NDUFS7, NDUFS3, POR, ABCC1

Pathway: doxorubicin pharmacokinetics pathway
The pathway of processing - absorption, distribution, metabolism or elimination - of doxorubicin. Doxorubicin is used as a chemotherapeutic agent for the treatment of various cancers. Its use is limited by the serious cardiotoxic side effects it exerts. Genetic variations can result in changes in the availability of the drug.
Identifier: PW:0001565
Parent terms: is a doxorubicin drug pathway
